MapMan bin: Protein modification > phosphorylation > protein kinase (Haspin)
Species: Beta vulgaris subsp. vulgaris
Database: MapMan bin assignment (MapMan store resource 534)
Identifier: 18.4.11
Parent bin: Protein modification > phosphorylation

Genes assigned to this bin (1):
- bv4_079570_xazj
